Pathway: Fatty acid biosynthesis - Sodalis endosymbiont of Henestaris halophilus
KEGG pathway seny00061
Organism: Sodalis endosymbiont of Henestaris halophilus (Prokaryotes > Bacteria > Enterobacteria > Sodalis)
Projected from a reference pathway through KEGG orthologs, so not all of it need apply to this organism.
Only part of this genome's gene assignments is listed here.
Class: Metabolism > Lipid metabolism

Fatty acid biosynthesis, elongation (module M00083, complete in this genome):
Step 1: Acetyl-[acyl-carrier protein] + Malonyl-[acyl-carrier protein] => Acetoacetyl-[acp]. Acetyl-[acyl-carrier protein] + Malonyl-[acyl-carrier protein] <=> Acetoacetyl-[acp] + CO2 + Acyl-carrier protein (R04355, EC 2.3.1.179, 2.3.1.41). Catalysed by 3-oxoacyl-[acyl-carrier-protein] synthase I: fabB (HBA_0616); 3-oxoacyl-[acyl-carrier-protein] synthase II: fabF (HBA_0408).
Step 2: Acetoacetyl-[acp] <=> (3R)-3-Hydroxybutanoyl-[acyl-carrier protein]. (3R)-3-Hydroxybutanoyl-[acyl-carrier protein] + NADP+ <=> Acetoacetyl-[acp] + NADPH + H+ (R04533, EC 1.1.1.100). Catalysed by 3-oxoacyl-[acyl-carrier protein] reductase: fabG (HBA_0406).
Step 3: (3R)-3-Hydroxybutanoyl-[acyl-carrier protein] <=> But-2-enoyl-[acyl-carrier protein]. (3R)-3-Hydroxybutanoyl-[acyl-carrier protein] <=> But-2-enoyl-[acyl-carrier protein] + H2O (R04428, EC 4.2.1.59). Catalysed by 3-hydroxyacyl-[acyl-carrier protein] dehydratase / trans-2-decenoyl-[acyl-carrier protein] isomerase: fabA (HBA_0246); 3-hydroxyacyl-[acyl-carrier-protein] dehydratase: fabZ (HBA_0041).
Step 4: But-2-enoyl-[acyl-carrier protein] <=> Butyryl-[acp]. Butyryl-[acp] + NAD+ <=> But-2-enoyl-[acyl-carrier protein] + NADH + H+ (R04429, EC 1.3.1.9). Catalysed by enoyl-[acyl-carrier protein] reductase I: fabI (HBA_0510). Alternatively: Butyryl-[acp] + NADP+ <=> But-2-enoyl-[acyl-carrier protein] + NADPH + H+ (R04430, EC 1.3.1.10). Catalysed by enoyl-[acyl-carrier protein] reductase I: fabI.
Step 5: Butyryl-[acp] + Malonyl-[acyl-carrier protein] => 3-Oxohexanoyl-[acp]. Butyryl-[acp] + Malonyl-[acyl-carrier protein] <=> 3-Oxohexanoyl-[acp] + CO2 + Acyl-carrier protein (R04952, EC 2.3.1.179, 2.3.1.41). Catalysed by 3-oxoacyl-[acyl-carrier-protein] synthase I: fabB; 3-oxoacyl-[acyl-carrier-protein] synthase II: fabF.
Step 6: 3-Oxohexanoyl-[acp] <=> (3R)-3-Hydroxyhexanoyl-[acyl-carrier protein]. (3R)-3-Hydroxyhexanoyl-[acyl-carrier protein] + NADP+ <=> 3-Oxohexanoyl-[acp] + NADPH + H+ (R04953, EC 1.1.1.100). Catalysed by 3-oxoacyl-[acyl-carrier protein] reductase: fabG.
Step 7: (3R)-3-Hydroxyhexanoyl-[acyl-carrier protein] <=> trans-Hex-2-enoyl-[acp]. (3R)-3-Hydroxyhexanoyl-[acyl-carrier protein] <=> trans-Hex-2-enoyl-[acp] + H2O (R04954, EC 4.2.1.59). Catalysed by 3-hydroxyacyl-[acyl-carrier protein] dehydratase / trans-2-decenoyl-[acyl-carrier protein] isomerase: fabA; 3-hydroxyacyl-[acyl-carrier-protein] dehydratase: fabZ.
Step 8: trans-Hex-2-enoyl-[acp] <=> Hexanoyl-[acp]. Hexanoyl-[acp] + NAD+ <=> trans-Hex-2-enoyl-[acp] + NADH + H+ (R04955, EC 1.3.1.9). Catalysed by enoyl-[acyl-carrier protein] reductase I: fabI. Alternatively: Hexanoyl-[acp] + NADP+ <=> trans-Hex-2-enoyl-[acp] + NADPH + H+ (R04956, EC 1.3.1.10). Catalysed by enoyl-[acyl-carrier protein] reductase I: fabI.
Step 9: Hexanoyl-[acp] + Malonyl-[acyl-carrier protein] => 3-Oxooctanoyl-[acp]. Hexanoyl-[acp] + Malonyl-[acyl-carrier protein] <=> 3-Oxooctanoyl-[acp] + CO2 + Acyl-carrier protein (R04957, EC 2.3.1.179, 2.3.1.41). Catalysed by 3-oxoacyl-[acyl-carrier-protein] synthase I: fabB; 3-oxoacyl-[acyl-carrier-protein] synthase II: fabF.
Step 10: 3-Oxooctanoyl-[acp] <=> (3R)-3-Hydroxyoctanoyl-[acyl-carrier protein]. (3R)-3-Hydroxyoctanoyl-[acyl-carrier protein] + NADP+ <=> 3-Oxooctanoyl-[acp] + NADPH + H+ (R04536, EC 1.1.1.100). Catalysed by 3-oxoacyl-[acyl-carrier protein] reductase: fabG.
Step 11: (3R)-3-Hydroxyoctanoyl-[acyl-carrier protein] <=> trans-Oct-2-enoyl-[acp]. (3R)-3-Hydroxyoctanoyl-[acyl-carrier protein] <=> trans-Oct-2-enoyl-[acp] + H2O (R04537, EC 4.2.1.59). Catalysed by 3-hydroxyacyl-[acyl-carrier protein] dehydratase / trans-2-decenoyl-[acyl-carrier protein] isomerase: fabA; 3-hydroxyacyl-[acyl-carrier-protein] dehydratase: fabZ.
Step 12: trans-Oct-2-enoyl-[acp] <=> Octanoyl-[acp]. Octanoyl-[acp] + NAD+ <=> trans-Oct-2-enoyl-[acp] + NADH + H+ (R04958, EC 1.3.1.9). Catalysed by enoyl-[acyl-carrier protein] reductase I: fabI. Alternatively: Octanoyl-[acp] + NADP+ <=> trans-Oct-2-enoyl-[acp] + NADPH + H+ (R04959, EC 1.3.1.10). Catalysed by enoyl-[acyl-carrier protein] reductase I: fabI.
Step 13: Octanoyl-[acp] + Malonyl-[acyl-carrier protein] => 3-Oxodecanoyl-[acp]. Octanoyl-[acp] + Malonyl-[acyl-carrier protein] <=> 3-Oxodecanoyl-[acp] + CO2 + Acyl-carrier protein (R04960, EC 2.3.1.179, 2.3.1.41). Catalysed by 3-oxoacyl-[acyl-carrier-protein] synthase I: fabB; 3-oxoacyl-[acyl-carrier-protein] synthase II: fabF.
Step 14: 3-Oxodecanoyl-[acp] <=> (3R)-3-Hydroxydecanoyl-[acyl-carrier protein]. (3R)-3-Hydroxydecanoyl-[acyl-carrier protein] + NADP+ <=> 3-Oxodecanoyl-[acp] + NADPH (R04534, EC 1.1.1.100). Catalysed by 3-oxoacyl-[acyl-carrier protein] reductase: fabG.
Step 15: (3R)-3-Hydroxydecanoyl-[acyl-carrier protein] <=> trans-Dec-2-enoyl-[acp]. (3R)-3-Hydroxydecanoyl-[acyl-carrier protein] <=> trans-Dec-2-enoyl-[acp] + H2O (R04535, EC 4.2.1.59). Catalysed by 3-hydroxyacyl-[acyl-carrier protein] dehydratase / trans-2-decenoyl-[acyl-carrier protein] isomerase: fabA; 3-hydroxyacyl-[acyl-carrier-protein] dehydratase: fabZ.
Step 16: trans-Dec-2-enoyl-[acp] <=> Decanoyl-[acp]. Decanoyl-[acp] + NAD+ <=> trans-Dec-2-enoyl-[acp] + NADH + H+ (R04961, EC 1.3.1.9). Catalysed by enoyl-[acyl-carrier protein] reductase I: fabI. Alternatively: Decanoyl-[acp] + NADP+ <=> trans-Dec-2-enoyl-[acp] + NADPH + H+ (R04962, EC 1.3.1.10). Catalysed by enoyl-[acyl-carrier protein] reductase I: fabI.
Step 17: Decanoyl-[acp] + Malonyl-[acyl-carrier protein] => 3-Oxododecanoyl-[acp]. Decanoyl-[acp] + Malonyl-[acyl-carrier protein] <=> 3-Oxododecanoyl-[acp] + CO2 + Acyl-carrier protein (R04963, EC 2.3.1.179, 2.3.1.41). Catalysed by 3-oxoacyl-[acyl-carrier-protein] synthase I: fabB; 3-oxoacyl-[acyl-carrier-protein] synthase II: fabF.
Step 18: 3-Oxododecanoyl-[acp] <=> (3R)-3-Hydroxydodecanoyl-[acyl-carrier protein]. (3R)-3-Hydroxydodecanoyl-[acyl-carrier protein] + NADP+ <=> 3-Oxododecanoyl-[acp] + NADPH + H+ (R04964, EC 1.1.1.100). Catalysed by 3-oxoacyl-[acyl-carrier protein] reductase: fabG.
Step 19: (3R)-3-Hydroxydodecanoyl-[acyl-carrier protein] <=> trans-Dodec-2-enoyl-[acp]. (3R)-3-Hydroxydodecanoyl-[acyl-carrier protein] <=> trans-Dodec-2-enoyl-[acp] + H2O (R04965, EC 4.2.1.59). Catalysed by 3-hydroxyacyl-[acyl-carrier protein] dehydratase / trans-2-decenoyl-[acyl-carrier protein] isomerase: fabA; 3-hydroxyacyl-[acyl-carrier-protein] dehydratase: fabZ.
Step 20: trans-Dodec-2-enoyl-[acp] <=> Dodecanoyl-[acyl-carrier protein]. Dodecanoyl-[acyl-carrier protein] + NAD+ <=> trans-Dodec-2-enoyl-[acp] + NADH + H+ (R04724, EC 1.3.1.9). Catalysed by enoyl-[acyl-carrier protein] reductase I: fabI. Alternatively: Dodecanoyl-[acyl-carrier protein] + NADP+ <=> trans-Dodec-2-enoyl-[acp] + NADPH + H+ (R04725, EC 1.3.1.10). Catalysed by enoyl-[acyl-carrier protein] reductase I: fabI.
Step 21: Dodecanoyl-[acyl-carrier protein] + Malonyl-[acyl-carrier protein] => 3-Oxotetradecanoyl-[acp]. Dodecanoyl-[acyl-carrier protein] + Malonyl-[acyl-carrier protein] <=> 3-Oxotetradecanoyl-[acp] + CO2 + Acyl-carrier protein (R04726, EC 2.3.1.179, 2.3.1.41). Catalysed by 3-oxoacyl-[acyl-carrier-protein] synthase I: fabB; 3-oxoacyl-[acyl-carrier-protein] synthase II: fabF.
Step 22: 3-Oxotetradecanoyl-[acp] <=> (3R)-3-Hydroxytetradecanoyl-[acyl-carrier protein]. (3R)-3-Hydroxytetradecanoyl-[acyl-carrier protein] + NADP+ <=> 3-Oxotetradecanoyl-[acp] + NADPH + H+ (R04566, EC 1.1.1.100). Catalysed by 3-oxoacyl-[acyl-carrier protein] reductase: fabG.
Step 23: (3R)-3-Hydroxytetradecanoyl-[acyl-carrier protein] <=> trans-Tetradec-2-enoyl-[acp]. (3R)-3-Hydroxytetradecanoyl-[acyl-carrier protein] <=> trans-Tetradec-2-enoyl-[acp] + H2O (R04568, EC 4.2.1.59). Catalysed by 3-hydroxyacyl-[acyl-carrier protein] dehydratase / trans-2-decenoyl-[acyl-carrier protein] isomerase: fabA; 3-hydroxyacyl-[acyl-carrier-protein] dehydratase: fabZ.
Step 24: trans-Tetradec-2-enoyl-[acp] <=> Tetradecanoyl-[acp]. Tetradecanoyl-[acp] + NAD+ <=> trans-Tetradec-2-enoyl-[acp] + NADH + H+ (R04966, EC 1.3.1.9). Catalysed by enoyl-[acyl-carrier protein] reductase I: fabI. Alternatively: Tetradecanoyl-[acp] + NADP+ <=> trans-Tetradec-2-enoyl-[acp] + NADPH + H+ (R04967, EC 1.3.1.10). Catalysed by enoyl-[acyl-carrier protein] reductase I: fabI.
Step 25: Tetradecanoyl-[acp] + Malonyl-[acyl-carrier protein] => 3-Oxohexadecanoyl-[acp]. Tetradecanoyl-[acp] + Malonyl-[acyl-carrier protein] <=> 3-Oxohexadecanoyl-[acp] + CO2 + Acyl-carrier protein (R04968, EC 2.3.1.179, 2.3.1.41). Catalysed by 3-oxoacyl-[acyl-carrier-protein] synthase I: fabB; 3-oxoacyl-[acyl-carrier-protein] synthase II: fabF.
Step 26: 3-Oxohexadecanoyl-[acp] <=> (3R)-3-Hydroxypalmitoyl-[acyl-carrier protein]. (3R)-3-Hydroxypalmitoyl-[acyl-carrier protein] + NADP+ <=> 3-Oxohexadecanoyl-[acp] + NADPH + H+ (R04543, EC 1.1.1.100). Catalysed by 3-oxoacyl-[acyl-carrier protein] reductase: fabG.
Step 27: (3R)-3-Hydroxypalmitoyl-[acyl-carrier protein] <=> trans-Hexadec-2-enoyl-[acp]. (3R)-3-Hydroxypalmitoyl-[acyl-carrier protein] <=> trans-Hexadec-2-enoyl-[acp] + H2O (R04544, EC 4.2.1.59). Catalysed by 3-hydroxyacyl-[acyl-carrier protein] dehydratase / trans-2-decenoyl-[acyl-carrier protein] isomerase: fabA; 3-hydroxyacyl-[acyl-carrier-protein] dehydratase: fabZ.
Step 28: trans-Hexadec-2-enoyl-[acp] <=> Hexadecanoyl-[acp]. Hexadecanoyl-[acp] + NAD+ <=> trans-Hexadec-2-enoyl-[acp] + NADH + H+ (R04969, EC 1.3.1.9). Catalysed by enoyl-[acyl-carrier protein] reductase I: fabI. Alternatively: Hexadecanoyl-[acp] + NADP+ <=> trans-Hexadec-2-enoyl-[acp] + NADPH + H+ (R04970, EC 1.3.1.10). Catalysed by enoyl-[acyl-carrier protein] reductase I: fabI.

Fatty acid biosynthesis, initiation (module M00082, complete in this genome):
Step 1: Acetyl-CoA <=> Malonyl-CoA. ATP + Acetyl-CoA + HCO3- <=> ADP + Orthophosphate + Malonyl-CoA (R00742, EC 6.4.1.2). Catalysed by acetyl-CoA carboxylase, biotin carboxylase subunit: accC (HBA_0250); acetyl-CoA carboxylase carboxyl transferase subunit alpha: accA (HBA_0045); acetyl-CoA carboxylase carboxyl transferase subunit beta: accD (HBA_0612); acetyl-CoA carboxylase biotin carboxyl carrier protein: accB (HBA_0251).
Step 2: Malonyl-CoA => Malonyl-[acyl-carrier protein]. Malonyl-CoA + Acyl-carrier protein <=> CoA + Malonyl-[acyl-carrier protein] (R01626, EC 2.3.1.39). Catalysed by [acyl-carrier-protein] S-malonyltransferase: fabD (HBA_0405).
Step 3: From the substrate of step 1: Acetyl-CoA => Acetyl-[acyl-carrier protein]. Reaction R01624.
Step 4: Acetyl-[acyl-carrier protein] + Malonyl-[acyl-carrier protein] => Acetoacetyl-[acp]. Reaction R04355 (fabB, fabF), as in step 1 of module M00083.
  Alternative to steps 3-4: Acetyl-CoA + Malonyl-[acyl-carrier protein] => Acetoacetyl-[acp]. Acetyl-CoA + Malonyl-[acyl-carrier protein] <=> Acetoacetyl-[acp] + CoA + CO2 (R10707, EC 2.3.1.180). Catalysed by 3-oxoacyl-[acyl-carrier-protein] synthase III: fabH (HBA_0404).

Further reactions:
  Acyl-[acyl-carrier protein] + Malonyl-[acyl-carrier protein] => 3-Oxoacyl-[acyl-carrier protein]. Acyl-[acyl-carrier protein] + Malonyl-[acyl-carrier protein] <=> 3-Oxoacyl-[acyl-carrier protein] + CO2 + Acyl-carrier protein (R02768, EC 2.3.1.179, 2.3.1.41). Catalysed by 3-oxoacyl-[acyl-carrier-protein] synthase I: fabB; 3-oxoacyl-[acyl-carrier-protein] synthase II: fabF.
  3-Oxoacyl-[acyl-carrier protein] <=> (3R)-3-Hydroxyacyl-[acyl-carrier protein]. (3R)-3-Hydroxyacyl-[acyl-carrier protein] + NADP+ <=> 3-Oxoacyl-[acyl-carrier protein] + NADPH + H+ (R02767, EC 1.1.1.100). Catalysed by 3-oxoacyl-[acyl-carrier protein] reductase: fabG.
  (3R)-3-Hydroxyacyl-[acyl-carrier protein] <=> trans-2,3-Dehydroacyl-[acyl-carrier protein]. (3R)-3-Hydroxyacyl-[acyl-carrier protein] <=> trans-2,3-Dehydroacyl-[acyl-carrier protein] + H2O (R10208, EC 4.2.1.59). Catalysed by 3-hydroxyacyl-[acyl-carrier protein] dehydratase / trans-2-decenoyl-[acyl-carrier protein] isomerase: fabA; 3-hydroxyacyl-[acyl-carrier-protein] dehydratase: fabZ.
  trans-2,3-Dehydroacyl-[acyl-carrier protein] <=> Acyl-[acyl-carrier protein]. Acyl-[acyl-carrier protein] + NAD+ <=> trans-2,3-Dehydroacyl-[acyl-carrier protein] + NADH + H+ (R01403, EC 1.3.1.9). Catalysed by enoyl-[acyl-carrier protein] reductase I: fabI.
  trans-2,3-Dehydroacyl-[acyl-carrier protein] <=> Acyl-[acyl-carrier protein]. Acyl-[acyl-carrier protein] + NADP+ <=> trans-2,3-Dehydroacyl-[acyl-carrier protein] + NADPH + H+ (R01404, EC 1.3.1.10). Catalysed by enoyl-[acyl-carrier protein] reductase I: fabI.
  Hexadecanoyl-[acp] + Malonyl-[acyl-carrier protein] => 3-Oxostearoyl-[acp]. Hexadecanoyl-[acp] + Malonyl-[acyl-carrier protein] <=> 3-Oxostearoyl-[acp] + Acyl-carrier protein + CO2 (R07762, EC 2.3.1.179, 2.3.1.41). Catalysed by 3-oxoacyl-[acyl-carrier-protein] synthase I: fabB; 3-oxoacyl-[acyl-carrier-protein] synthase II: fabF.
  3-Oxostearoyl-[acp] <=> (3R)-3-Hydroxyoctadecanoyl-[acyl-carrier protein]. 3-Oxostearoyl-[acp] + NADPH + H+ <=> (3R)-3-Hydroxyoctadecanoyl-[acyl-carrier protein] + NADP+ (R07763, EC 1.1.1.100). Catalysed by 3-oxoacyl-[acyl-carrier protein] reductase: fabG.
  (3R)-3-Hydroxyoctadecanoyl-[acyl-carrier protein] <=> (2E)-Octadecenoyl-[acp]. (3R)-3-Hydroxyoctadecanoyl-[acyl-carrier protein] <=> (2E)-Octadecenoyl-[acp] + H2O (R07764, EC 2.3.1.-, 4.2.1.-). Catalysed by 3-hydroxyacyl-[acyl-carrier-protein] dehydratase: fabZ.
  (2E)-Octadecenoyl-[acp] <=> Octadecanoyl-[acyl-carrier protein]. (2E)-Octadecenoyl-[acp] + NADH + H+ <=> Octadecanoyl-[acyl-carrier protein] + NAD+ (R07765, EC 1.3.1.9). Catalysed by enoyl-[acyl-carrier protein] reductase I: fabI.
  trans-Dec-2-enoyl-[acp] <=> cis-Dec-3-enoyl-[acp] (R07639, EC 5.3.3.14). Catalysed by 3-hydroxyacyl-[acyl-carrier protein] dehydratase / trans-2-decenoyl-[acyl-carrier protein] isomerase: fabA.

Modules complete in this genome:
  Fatty acid biosynthesis, initiation (M00082)
  Fatty acid biosynthesis, elongation (M00083)
